Fatty acid beta-oxidation in Niastella caeni

Class: Lipid metabolism. Proteins placed by automatic annotation (unreviewed entries).

Member: 3-hydroxyacyl-CoA dehydrogenase (EC 1.1.1.35). Genes: FAM09_02640 (A0A4S8I3W1)
  a (3S)-3-hydroxyacyl-CoA + NAD(+) = a 3-oxoacyl-CoA + NADH + H(+) [RHEA:22432]
